Organism: Lichenicoccus roseus. Proteins placed by automatic annotation (unreviewed entries).

Sub-pathway: GMP from XMP (L-Gln route)
Step 1 of 1: GMP synthase (glutamine-hydrolyzing) (EC 6.3.5.2). Genes: guaA (FE263_15155, A0A5R9J2E1)
  XMP + L-glutamine + ATP + H2O = GMP + L-glutamate + AMP + diphosphate + 2 H(+) [RHEA:11680]

Pathway: GMP biosynthesis (purine metabolism) in Lichenicoccus roseus.
